Organism: Amazona guildingii. Proteins placed by automatic annotation (unreviewed entries).

Sub-pathway: xanthine from guanine
Step 1 of 1: guanine deaminase (EC 3.5.4.3). Genes: Gda (AMAGUI_R13304, A0A7L0LXF7)
  guanine + H2O + H(+) = xanthine + NH4(+) [RHEA:14665]

Pathway: guanine degradation (purine metabolism) in Amazona guildingii.
